Quorum sensing - Variovorax paradoxus B4
KEGG pathway vpd02024
Organism: Variovorax paradoxus B4 (Prokaryotes > Bacteria > Betaproteobacteria > Variovorax)
Derived from the reference map by orthology, which does not show that the pathway is active here.
Class: Cellular Processes > Cellular community - prokaryotes

Quorum sensing (QS) is a regulatory system that allows bacteria to share information about cell density and adjust gene expression accordingly. All QS bacteria produce and release chemical signal molecules called autoinducers (AIs) that increase in concentration as a function of cell density. The most commonly studied AIs belong to one of the following three categories: acylated homoserine lactones, also referred to as AI-1, used by Gram-negative bacteria; peptide signals, used by Gram-positive bacteria; and AI-2, used by both Gram-negative and Gram-positive bacteria. QS can be divided into at least 4 steps: production of AIs by the bacterial cell; release of AIs, either actively or passively, into the surrounding environment; recognition of AIs by specific receptors; and leading to changes in gene regulation once they exceed a threshold concentration. The processes controlled by QS include virulence, competence, conjugation, antibiotic production, motility, sporulation, and biofilm formation.

Interactions and regulation (reference wiring, genes placed by orthology)
* qseC/VAPA_2c04090 [qseC] activates qseB/VAPA_2c04080 [qseB], kdpE and VAPA_1c10190 [glrR] by phosphorylation.
* qseB/VAPA_2c04080 [qseB] induces expression of VAPA_1c43160 [flhD] and flhC.
* VAPA_1c10210 [glrK] activates VAPA_1c10190 [glrR] by phosphorylation.
* R-THMF is linked to VAPA_1c41550 [lsrR] (relation type not given).
* VAPA_1c41550 [lsrR] represses expression of VAPA_1c41550 [lsrR].
* VAPA_1c22930 [qsmR]/VAPA_1c33130 [qsmR] induces expression of flhC and VAPA_1c43160 [flhD].

Genes
* hfq (VAPA_1c23720): RNA chaperone Hfq [K03666]
* trpE (VAPA_1c07230): anthranilate synthase component 1 TrpE [K01657; EC 4.1.3.27]
* trpG (VAPA_1c07250): anthranilate synthase component 2 TrpG [K01658; EC 4.1.3.27]
* solI (VAPA_2c00050): acyl-homoserine-lactone synthase SolI [K13061; EC 2.3.1.184]
* aroG (VAPA_1c09960): phospho-2-dehydro-3-deoxyheptonate aldolase AroG [K01626; EC 2.5.1.54]
* aroG (VAPA_2c01630): phospho-2-dehydro-3-deoxyheptonate aldolase, Phe-sensitive [K01626; EC 2.5.1.54]
* qseC (VAPA_2c03790): putative sensor protein QseC [K07645; EC 2.7.13.3]
* VAPA_2c04090: two component transcriptional regulator, sensor histidine kinase [K07645; EC 2.7.13.3]
* qseB (VAPA_2c03800): putative transcriptional regulatory protein QseB [K07666]
* VAPA_2c04080: two component transcriptional regulator, winged helix family [K07666]
* VAPA_1c10210: putative two component transcriptional regulator, sensor histidine kinase [K07711; EC 2.7.13.3]
* VAPA_1c10190: putative two component sigma-54 specific transcriptional regulator [K07715]
* VAPA_1c43160: putative flagellar transcriptional activator FlhD [K02403]
* flhC (VAPA_1c43150): flagellar transcriptional activator FlhC [K02402]
* kdpE (VAPA_1c51800): putative KDP operon transcriptional regulatory protein KdpE [K07667]
* VAPA_1c41550: putative transcriptional regulator, DeoR family [K11531]
* VAPA_1c03670: putative ABC transporter, substrate-binding protein [K02055]
* VAPA_1c13320: putative ABC transporter, substrate-binding protein [K02055]
* VAPA_1c36450: putative spermidine/putrescine ABC transporter, spermidine/putrescine-binding protein [K02055]
* potD1 (VAPA_1c48510): putative ABC transporter, spermidine/putrescine-binding protein PotD [K02055]
* potD2 (VAPA_1c50230): putative ABC transporter, spermidine/putrescine-binding protein PotD [K02055]
* VAPA_1c51420: putative ABC transporter, sulfate-binding protein [K02055]
* potD (VAPA_2c12520): putative ABC transporter, spermidine/putrescine-binding protein PotD [K02055]
* VAPA_1c03710: ABC transporter, permease protein [K02053]
* VAPA_1c13290: ABC transporter, permease protein [K02053]
* VAPA_1c13300: ABC transporter, permease protein [K02053]
* VAPA_1c36470: putative spermidine/putrescine ABC transporter, permease protein [K02053]
* potC (VAPA_1c48530): putative spermidine/putrescine ABC transporter, permease protein PotC [K02053]
* potI (VAPA_1c50260): putative putrescine transport system, permease protein PotI [K02053]
* VAPA_1c51400: putative sulfate ABC transporter, permease protein [K02053]
* VAPA_1c51430: ABC transporter, permease protein [K02053]
* potC (VAPA_2c12550): putative spermidine/putrescine ABC transporter, permease protein PotC [K02053]
* VAPA_1c03720: ABC transporter, permease protein [K02054]
* VAPA_1c36460: putative spermidine/putrescine ABC transporter, permease protein [K02054]
* potH (VAPA_1c48520): putative spermidine/putrescine ABC transporter, permease protein PotH [K02054]
* potB (VAPA_1c50250): putative spermidine/putrescine transport system, permease protein PotB [K02054]
* potB (VAPA_2c12540): putative spermidine/putrescine ABC transporter, permease protein PotB [K02054]
* potA1 (VAPA_1c03730): putative spermidine/putrescine ABC transporter, ATP-binding protein PotA [K02052]
* VAPA_1c13280: putative sulfate/thiosulfate ABC transporter, ATP-binding protein [K02052]
* VAPA_1c36440: putative spermidine/putrescine ABC transporter, ATP-binding protein [K02052]
* potA2 (VAPA_1c48500): spermidine/putrescine ABC transporter, ATP-binding protein PotA [K02052]
* VAPA_1c51410: putative sulfate ABC transporter, ATP-binding protein [K02052]
* potA (VAPA_2c12530): putative spermidine/putrescine ABC transporter, ATP-binding protein PotA [K02052]
* VAPA_1c00890: putative high-affinity branched-chain amino acid ABC transporter, branch-chain amino acid-binding protein [K01999]
* VAPA_1c01460: putative branched-chain amino acid ABC transporter, branched-chain amino acid-binding protein [K01999]
* VAPA_1c01710: putative high-affinity branched-chain amino acid ABC transporter, branched-chain amino acid-binding protein [K01999]
* VAPA_1c02180: putative high-affinity branched-chain amino acid ABC transporter, branched-chain amino acid-binding protein [K01999]
* VAPA_1c04280: putative ABC transporter, substrate-binding protein [K01999]
* VAPA_1c04440: putative high-affinity branched-chain amino acid ABC transporter,branched-chain amino acid-binding protein [K01999]
* VAPA_1c06910: ABC transporter, substrate-binding protein [K01999]
* VAPA_1c08530: high-affinity branched-chain amino acid ABC transporter, branched-chain amino acid-binding protein [K01999]
* VAPA_1c08810: ABC transporter, substrate-binding protein [K01999]
* VAPA_1c12960: ABC transporter, branched-chain amino acid-binding protein [K01999]
* VAPA_1c15920: putative ABC transporter, substrate-binding protein [K01999]
* VAPA_1c15930: putative ABC transporter, substrate-binding protein [K01999]
* VAPA_1c15960: putative ABC transporter, substrate-binding protein [K01999]
* VAPA_1c16760: putative amino acid/amide ABC transporter, amino acid/amide-binding protein [K01999]
* VAPA_1c18340: putative ABC transporter, branched-chain amino acid-binding protein [K01999]
* VAPA_1c19280: putative amino acid-binding protein [K01999]
* VAPA_1c22360: putative extracellular ligand-binding receptor [K01999]
* VAPA_1c26220: putative ABC transporter, branched-chain amino acid-binding protein [K01999]
* VAPA_1c26230: putative ABC transporter, branched-chain amino acid-binding protein [K01999]
* VAPA_1c28260: ABC transporter, substrate-binding protein [K01999]
* VAPA_1c30650: extracellular ligand-binding receptor [K01999]
* VAPA_1c35930: putative ABC transporter, branched-chain amino acid-binding protein [K01999]
* VAPA_1c36260: putative Leu/Ile/Val-binding protein [K01999]
* VAPA_1c49610: putative ABC transporter, branched-chain amino acid-binding protein [K01999]
* VAPA_1c51170: putative ABC transporter, branched-chain amino acid-binding protein [K01999]
* VAPA_1c51990: putative ABC transporter, substrate-binding protein [K01999]
* VAPA_1c54300: putative ABC transporter, substrate-binding protein [K01999]
* VAPA_2c00230: putative extracellular ligand-binding receptor [K01999]
* VAPA_2c00630: putative branched-chain amino acid ABC transporter, substrate-binding protein [K01999]
* VAPA_2c03670: putative branched-chain amino acid ABC transporter, branched-chain amino acid-binding protein [K01999]
* VAPA_2c07030: putative branched-chain amino acid ABC transporter, branched-chain amino acid-binding protein [K01999]
* VAPA_2c10440: putative ABC transporter, branched-chain amino acid-binding protein [K01999]
* VAPA_2c12350: putative ABC transporter, branched-chain amino acid-binding protein [K01999]
* VAPA_1c00880: putative high-affinity branched-chain amino acid ABC transporter, permease protein [K01997]
* VAPA_1c01700: putative high-affinity branched-chain amino acid ABC transporter, permease protein [K01997]
* VAPA_1c02190: putative high-affinity branched-chain amino acid ABC transporter, permease protein [K01997, K01998]
* VAPA_1c04290: putative high-affinity branched-chain amino acid ABC transporter, permease protein [K01997]
* VAPA_1c04430: putative high-affinity branched-chain amino acid ABC transporter, permease protein [K01997]
* VAPA_1c06900: ABC transporter, permease protein [K01997]
* VAPA_1c08540: putative high-affinity branched-chain amino acid ABC transporter, permease protein [K01997]
* VAPA_1c12950: high-affinity branched-chain amino acid ABC transporter, permease protein [K01997]
* VAPA_1c13550: high-affinity branched-chain amino acid ABC transporter, permease protein [K01997]
* VAPA_1c15970: putative ABC transporter, permease protein [K01997]
* VAPA_1c16770: amino acid/amide ABC transporter, permease protein [K01997]
* VAPA_1c18350: ABC transporter, permease protein [K01997]
* VAPA_1c19300: putative high-affinity branched-chain amino acid ABC transporter, permease protein [K01997]
* VAPA_1c26240: ABC transporter, permease protein [K01997]
* VAPA_1c30610: putative ABC transporter, permease protein [K01997]
* VAPA_1c35920: putative high-affinity branched-chain amino acid ABC transporter, permease protein [K01997]
* VAPA_1c51220: putative branched-chain amino acid ABC transporter, permease protein [K01997]
* VAPA_1c51970: putative ABC transporter, permease protein [K01997]
* VAPA_2c00620: putative branched-chain amino acid ABC transporter, permease protein [K01997]
* VAPA_2c03660: putative branched-chain amino acid ABC transporter, permease protein [K01997]
* VAPA_2c07020: putative branched-chain amino acid ABC transporter, permease protein [K01997]
* VAPA_2c10410: putative branched-chain amino acid ABC transporter, permease protein [K01997]
* VAPA_2c12330: branched-chain amino acid ABC transporter, permease protein [K01997]
* VAPA_1c00870: putative high-affinity branched-chain amino acid ABC transporter, permease protein [K01998]
* VAPA_1c01690: putative high-affinity branched-chain amino acid ABC transporter, permease protein [K01998]
* VAPA_1c04300: putative high-affinity branched-chain amino acid ABC transporter, permease protein [K01998]
* VAPA_1c04420: putative high-affinity branched-chain amino acid ABC transporter, permease protein [K01998]
* VAPA_1c06890: ABC transporter, permease protein [K01998]
* VAPA_1c08550: putative high-affinity branched-chain amino acid ABC transporter, permease protein [K01998]
* VAPA_1c12940: high-affinity branched-chain amino acid ABC transporter, ATP-binding protein [K01995, K01998]
* VAPA_1c13560: high-affinity branched-chain amino acid ABC transporter, permease protein [K01998]
* VAPA_1c15980: ABC transporter, ATP-binding protein [K01995, K01998]
* VAPA_1c16780: amino acid/amide ABC transporter, permease protein [K01998]
* VAPA_1c18360: ABC transporter, permease protein [K01998]
* VAPA_1c19290: putative high-affinity branched-chain amino acid ABC transporter, permease protein [K01998]
* VAPA_1c26250: putative branched-chain amino acid ABC transporter, permease protein [K01998]
* VAPA_1c30600: putative ABC transporter, permease protein [K01998]
* VAPA_1c35910: putative high-affinity branched-chain amino acid ABC transporter, permease protein [K01998]
* VAPA_1c51210: putative branched-chain amino acid ABC transporter, permease protein [K01998]
* VAPA_1c51980: putative ABC transporter, permease protein [K01998]
* VAPA_2c00610: putative branched-chain amino acid ABC transporter, permease protein [K01998]
* VAPA_2c03650: putative branched-chain amino acid ABC transporter, permease protein [K01998]
* VAPA_2c07010: putative branched-chain amino acid ABC transporter, ATP-binding protein [K01995, K01998]
* VAPA_2c10400: putative branched-chain amino acid ABC transporter, permease protein [K01998]
* VAPA_2c12320: branched-chain amino acid ABC transporter, permease protein [K01998]
* VAPA_1c00860: putative high-affinity branched-chain amino acid ABC transporter, ATP-binding protein [K01995]
* VAPA_1c01680: putative high-affinity branched-chain amino acid ABC transporter, ATP-binding protein [K01995]
* VAPA_1c02200: putative high-affinity branched-chain amino acid ABC transporter, ATP-binding protein [K01995]
* VAPA_1c04310: high-affinity branched-chain amino acid ABC transporter, ATP-binding protein [K01995]
* VAPA_1c04410: putative high-affinity branched-chain amino acid ABC transporter, ATP-binding protein [K01995]
* VAPA_1c06880: ABC transporter, ATP-binding protein [K01995]
* VAPA_1c08560: high-affinity branched-chain amino acid ABC transporter, ATP-binding protein [K01995]
* VAPA_1c13570: high-affinity branched-chain amino acid ABC transporter, ATP-binding protein [K01995]
* VAPA_1c16790: amino acid/amide ABC transporter, ATP-binding protein [K01995]
* VAPA_1c18370: putative branched-chain amino acid ABC transporter, ATP-binding protein [K01995]
* VAPA_1c19310: putative high-affinity branched-chain amino acid ABC transporter, ATP-binding protein [K01995]
* VAPA_1c26260: putative branched-chain amino acid ABC transporter, ATP-binding protein [K01995]
* VAPA_1c30630: putative ABC transporter, ATP-binding protein [K01995]
* VAPA_1c35950: high-affinity branched-chain amino acid ABC transporter, ATP-binding protein [K01995]
* VAPA_1c51200: putative branched-chain amino acid ABC transporter, ATP-binding protein [K01995]
* VAPA_1c51960: ABC transporter, ATP-binding protein [K01995]
* VAPA_2c00600: putative branched-chain amino acid ABC transporter, ATP-binding protein [K01995]
* VAPA_2c03640: putative branched-chain amino acid ABC transporter, ATP-binding protein [K01995]
* VAPA_2c10430: putative branched-chain amino acid ABC transporter, ATP-binding protein [K01995]
* VAPA_2c12310: branched-chain amino acid ABC transporter, ATP-binding protein [K01995]
* VAPA_1c00850: putative high-affinity branched-chain amino acid ABC transporter, ATP-binding protein [K01996]
* VAPA_1c01670: putative high-affinity branched-chain amino acid ABC transporter, ATP-binding protein [K01996]
* VAPA_1c02210: putative high-affinity branched-chain amino acid ABC transporter, ATP-binding protein [K01996]
* VAPA_1c04320: high-affinity branched-chain amino acid ABC transporter, ATP-binding protein [K01996]
* VAPA_1c04400: putative high-affinity branched-chain amino acid ABC transporter, ATP-binding protein [K01996]
* VAPA_1c06870: ABC transporter, ATP-binding protein [K01996]
* VAPA_1c08570: high-affinity branched-chain amino acid ABC transporter, ATP-binding protein [K01996]
* VAPA_1c12930: high-affinity branched-chain amino acid ABC transporter, ATP-binding protein [K01996]
* VAPA_1c13580: high-affinity branched-chain amino acid ABC transporter, ATP-binding protein [K01996]
* VAPA_1c15990: ABC transporter, ATP-binding protein [K01996]
* VAPA_1c16800: amino acid/amide ABC transporter, ATP-binding protein [K01996]
* VAPA_1c18380: putative branched-chain amino acid ABC transporter, ATP-binding protein [K01996]
* livF (VAPA_1c19270): putative high-affinity branched-chain amino acid ABC transporter, ATP-binding protein LivF [K01996]
* VAPA_1c26280: putative branched-chain amino acid ABC transporter, ATP-binding protein [K01996]
* VAPA_1c30620: putative ABC transporter, ATP-binding protein [K01996]
* VAPA_1c35940: high-affinity branched-chain amino acid ABC transporter, ATP-binding protein [K01996]
* VAPA_1c51190: putative branched-chain amino acid ABC transporter, ATP-binding protein [K01996]
* VAPA_1c52000: putative ABC transporter, ATP-binding protein [K01996]
* VAPA_2c00590: putative branched-chain amino acid ABC transporter, ATP-binding protein [K01996]
* VAPA_2c03630: putative branched-chain amino acid ABC transporter, ATP-binding protein [K01996]
* VAPA_2c07000: ABC transporter, ATP-binding protein [K01996]
* VAPA_2c10420: putative branched-chain amino acid ABC transporter, ATP-binding protein [K01996]
* VAPA_2c12300: branched-chain amino acid ABC transporter, ATP-binding protein [K01996]
* VAPA_1c23220: putative transcriptional activator SRCAP-like protein [K20276]
* fadD (VAPA_1c04710): long-chain-fatty-acid--CoA ligase FadD [K01897; EC 6.2.1.3]
* VAPA_1c13890: putative acyl-CoA ligase [K01897; EC 6.2.1.3]
* VAPA_1c19260: putative long-chain-fatty-acid--CoA ligase [K01897; EC 6.2.1.3]
* VAPA_1c49250: acyl-CoA ligase [K01897; EC 6.2.1.3]
* VAPA_1c49590: putative ligase [K01897; EC 6.2.1.3]
* VAPA_1c50670: putative acyl-CoA ligase [K01897; EC 6.2.1.3]
* VAPA_1c51180: putative acyl-CoA ligase [K01897; EC 6.2.1.3]
* VAPA_1c51950: putative acyl-CoA ligase [K01897; EC 6.2.1.3]
* VAPA_2c03570: putative acyl-CoA ligase [K01897; EC 6.2.1.3]
* VAPA_2c03700: putative long-chain-fatty-acid--CoA ligase [K01897; EC 6.2.1.3]
* VAPA_1c00820: putative transcriptional regulator, Crp/Fnr family [K10914]
* VAPA_1c13510: transcriptional regulator, Crp/Fnr family [K10914]
* VAPA_1c22160: transcriptional regulator, Crp family [K10914]
* VAPA_1c29220: putative transcriptional regulator, Crp/Fnr family [K10914]
* VAPA_1c32020: transcriptional regulator, Crp/Fnr family [K10914]
* VAPA_1c43600: transcriptional regulator, Crp/Fnr family [K10914]
* VAPA_1c45890: putative transcriptional regulator, Crp/Fnr family [K10914]
* VAPA_1c48090: putative transcriptional regulator, Crp/Fnr family [K10914]
* VAPA_1c51940: transcriptional regulator, Crp/Fnr family [K10914]
* VAPA_2c05040: transcriptional regulator, Crp/Fnr family [K10914]
* VAPA_1c22930: transcriptional regulator, IclR family [K20329]
* VAPA_1c33130: transcriptional regulator, IclR family [K20329]
* ribD (VAPA_1c31760): riboflavin biosynthesis protein RibD [K11752; EC 3.5.4.26, 1.1.1.193]
* VAPA_1c35990: putative outer membrane efflux transporter, NodT family [K18139]
* VAPA_1c37280: outer membrane efflux protein, NodT family [K18139]
* oprM (VAPA_1c50030): outer membrane protein OprM [K18139]
* oprM (VAPA_2c03950): putative outer membrane protein OprM [K18139]
* VAPA_1c09160: ABC transporter, oligopeptid/dipeptide-binding protein [K02035]
* VAPA_1c11450: putative ABC transporter, oligopeptide/dipeptide-binding protein, family 5 [K02035]
* VAPA_1c12740: putative ABC transporter, substrate-binding protein [K02035]
* VAPA_1c14210: putative peptide ABC transporter, peptide-binding protein [K02035]
* VAPA_1c16510: putative peptide ABC transporter, peptide-binding protein [K02035]
* VAPA_1c37160: putative peptide ABC transporter, peptide-binding protein [K02035]
* VAPA_1c39630: putative peptide ABC transporter, periplasmic ligand binding protein [K02035]
* VAPA_1c45240: putative peptide ABC transporter, peptide-binding protein [K02035]
* VAPA_1c45250: putative peptide ABC transporter, peptide-binding protein [K02035]
* VAPA_1c54450: putative ABC transporter, glutathione-binding protein [K02035]
* gsiB (VAPA_2c02610): glutathione transport system, substrate binding protein GsiB [K02035]
* VAPA_2c06180: putative oligopeptide/dipeptide ABC transporter, oligopeptide/dipeptide-binding protein [K02035]
* VAPA_1c09150: oligopeptide/dipeptide ABC transporter, permease protein [K02033]
* VAPA_1c11430: putative oligiopeptide/dipeptide ABC transporter, permease protein [K02033]
* VAPA_1c12750: putative peptide ABC transporter, permease protein [K02033]
* VAPA_1c14220: putative peptide ABC transporter, permease protein [K02033]
* VAPA_1c16500: putative peptide ABC transporter, permease protein [K02033]
* VAPA_1c37150: putative peptide ABC transporter, permease protein [K02033]
* VAPA_1c39640: putative peptide ABC transporter, permease protein [K02033]
* VAPA_1c45200: putative peptide ABC transporter, permease protein [K02033]
* VAPA_1c54440: putative glutathione ABC transporter, permease protein [K02033]
* gsiC (VAPA_2c02600): glutathione transport system, permease protein GsiC [K02033]
* VAPA_2c06160: oligopeptide/dipeptide ABC transporter, permease protein [K02033]
* VAPA_1c09140: oligopeptide/dipeptide ABC transporter, permease protein [K02034]
* VAPA_1c11460: putative oligopeptide/dipeptide ABC transporter, permease protein [K02034]
* VAPA_1c12760: putative peptide ABC transporter, permease protein [K02034]
* VAPA_1c14230: putative peptide ABC transporter, permease protein [K02034]
* VAPA_1c16490: putative peptide ABC transporter, permease protein [K02034]
* VAPA_1c37140: putative peptide ABC transporter, permease protein [K02034]
* VAPA_1c39650: putative peptide ABC transporter, permease protein [K02034]
* VAPA_1c45210: ABC transporter, permease protein [K02034]
* VAPA_1c54430: putative glutathione ABC transporter, permease protein [K02034]
* gsiD (VAPA_2c02590): glutathione transport system, permease protein GsiD [K02034]
* VAPA_2c06150: putative oligopeptide/dipeptide ABC transporter, permease protein [K02034]
* VAPA_1c09120: oligopeptide/dipeptide ABC transporter, ATP-binding protein [K02031]
* VAPA_1c11470: oligopeptide/dipeptide ABC transporter, ATP-binding protein [K02031]
* VAPA_1c12770: peptide ABC transporter, ATP-binding protein [K02031]
* VAPA_1c14240: putative peptide ABC transporter, ATP-binding protein [K02031, K02032]
* VAPA_1c16480: putative oligopeptide/dipeptide ABC transporter, ATP-binding protein [K02031]
* gsiA1 (VAPA_1c37130): putative glutathione ABC transporter, ATP-binding protein GsiA [K02031, K02032]
* VAPA_1c39660: putative peptide ABC transporter, ATP-binding protein [K02031]
* VAPA_1c45220: putative oligopeptide/dipeptide ABC transporter, ATP-binding protein [K02031]
* gsiA2 (VAPA_1c54420): glutathione ABC transporter, ATP-binding protein GsiA [K02031, K02032]
* gsiA (VAPA_2c02580): glutathione transport system, ATP-binding protein GsiA [K02031, K02032]
* VAPA_2c06140: oligopeptide/dipeptide ABC transporter, ATP-binding protein [K02031]
* VAPA_1c09130: oligopeptide/dipeptide ABC transporter, ATP-binding protein [K02032]
* VAPA_1c11480: oligopeptide/dipeptide ABC transporter, ATP-binding protein [K02032]
* VAPA_1c12780: peptide ABC transporter, ATP-binding protein [K02032]
* VAPA_1c16470: putative oligopeptide/dipeptide ABC transporter, ATP-binding protein [K02032]
* VAPA_1c39670: putative peptide ABC transporter, ATP-binding protein [K02032]
* VAPA_1c45230: putative oligopeptide/dipeptide ABC transporter, ATP-binding protein [K02032]
* VAPA_2c06130: oligopeptide/dipeptide ABC transporter, ATP-binding protein [K02032]
* yidC (VAPA_1c55100): membrane protein insertase YidC [K03217]
* VAPA_2c01000: putative secreted peptidase [K14645; EC 3.4.21.-]
* VAPA_1c07360: preprotein translocase, SecE subunit [K03073]
* secG (VAPA_1c36200): preprotein translocase, subunit SecG [K03075]
* secY (VAPA_1c52420): preprotein translocase subunit SecY [K03076]
* VAPA_1c53110: preprotein translocase subunit YajC [K03210]
* secA (VAPA_1c43900): protein translocase, subunit SecA [K03070; EC 7.4.2.8]
* ftsY (VAPA_1c45470): cell division protein FtsY [K03110]
* secB (VAPA_1c42550): protein-export protein SecB [K03071]
* ffh (VAPA_1c10140): signal recognition particle protein Ffh [K03106; EC 3.6.5.4]
* VAPA_1c09440: non-hemolytic phospholipase C [K01114; EC 3.1.4.3]
* VAPA_1c11210: phospholipase C, phosphocholine-specific [K01114; EC 3.1.4.3]
* VAPA_1c11220: phospholipase C, phosphocholine-specific [K01114; EC 3.1.4.3]
* VAPA_1c32160: non-hemolytic phospholipase C [K01114; EC 3.1.4.3]

Compounds on the reference map, across all species
Oxygen; Orthophosphate; Sulfate; Succinate semialdehyde; 4-Aminobutanoate; L-Noradrenaline; L-Adrenaline; L-Fucose; N-Butyryl-L-homoserine lactone; N-(3-Oxooctanoyl)homoserine lactone; N-Heptanoylhomoserine lactone; N-(3-Hydroxy-7-cis-tetradecenoyl)homoserine lactone; 2-Heptyl-3-hydroxy-quinolone; AI-2; 3',5'-Cyclic diGMP; CAI-1; N-Acyl-L-homoserine lactone; cis-11-Methyl-2-dodecenoic acid; 2-Heptyl-4(1H)-quinolone; N-(4-Coumaroyl)-L-homoserine lactone; (4S)-4-Hydroxy-5-phosphooxypentane-2,3-dione; N-(3-Hydroxybutanoyl)-L-homoserine lactone; N-Hexanoyl-L-homoserine lactone; N-(3-Oxohexanoyl)-L-homoserine lactone; N-Octanoyl-L-homoserine lactone; N-3-Hydroxyoctanoyl-L-homoserine lactone; N-3-Oxo-dodecanoyl-L-homoserine lactone; cis-2-Dodecenoic acid; AIP-1; CSP; CSP; Blp; SHP2; SHP3; cCF10; iCF10; cAD1; iAD1; ComX pheromone; PhrA pentapeptide; PhrC pentapeptide; PhrE pentapeptide; PhrF pentapeptide; PhrG pentapeptide; PhrH pentapeptide; PhrK pentapeptide; NprX peptide; PapR peptide; AIP-2; AIP-3; AIP-4; AgrD peptide; AgrD1 peptide; GBAP; R-THMF

Related pathways
* Phenazine biosynthesis; Flagellar assembly
